2-deoxy-D-ribose 1-phosphate degradation in Hymenobacter coccineus

Class: Carbohydrate degradation. Proteins placed by automatic annotation (unreviewed entries).

Sub-pathway: D-glyceraldehyde 3-phosphate and acetaldehyde from 2-deoxy-alpha-D-ribose 1-phosphate
Step 2 of 2: deoxyribose-phosphate aldolase (EC 4.1.2.4). Genes: deoC (BEN49_15730, A0A1G1SRD5)
  2-deoxy-D-ribose 5-phosphate = D-glyceraldehyde 3-phosphate + acetaldehyde [RHEA:12821]
